MapMan bin: Coenzyme metabolism > molybdenum cofactor biosynthesis > precursor Z biosynthesis
Species: Triticum aestivum
Database: MapMan bin assignment (PLAZA 5.0)
Identifier: 7.1.1
Parent bin: Coenzyme metabolism > molybdenum cofactor biosynthesis
Child terms with annotated genes: Coenzyme metabolism > molybdenum cofactor biosynthesis > precursor Z biosynthesis > cyclic pyranopterin monophosphate synthase (CNX2) (3); Coenzyme metabolism > molybdenum cofactor biosynthesis > precursor Z biosynthesis > accessory protein (CNX3) (3)

Coenzyme metabolism > molybdenum cofactor biosynthesis > precursor Z biosynthesis > cyclic pyranopterin monophosphate synthase (CNX2) (3):
LOC123102321, LOC123110498, LOC123119502

Coenzyme metabolism > molybdenum cofactor biosynthesis > precursor Z biosynthesis > accessory protein (CNX3) (3):
LOC123045671, LOC123053545, LOC123189438
